Gut microbiome atlas model msp_0442: Phenylalanine, tyrosine and tryptophan biosynthesis
Organism: unclassified Flavonifractor (metagenomic species pangenome msp_0442)
14 reactions.
The model file names no subsystems; reactions are grouped by the subsystem or pathway that their identifiers have in BiGG, VMH, KEGG or MetaCyc, so a group may be only a fragment of its pathway.

reaction | equation | compartment | EC | gene rule | PMID
L-Serine hydro-lyase (adding indoleglycerol-phosphate) | L-Serine + indol -> H2O + L-Tryptophan | cytosol | 4.2.1.20 | - | -
Phosphoenolpyruvate:D-erythrose-4-phosphate | H2O + Phosphoenolpyruvate + D-Erythrose4-phosphate -> Phosphate + H+ + DAHP | cytosol | 2.5.1.54, 4.1.2.15 | - | -
2-Dehydro-3-deoxy-D-arabino-heptonate 7-phosphate phosphate-lyase | DAHP -> Phosphate + H+ + 5-Dehydroquinate | cytosol | 4.2.3.4, 4.6.1.3 | - | -
3-Dehydroquinate hydro-lyase | 5-Dehydroquinate -> H2O + 3-Dehydroshikimate | cytosol | 4.2.1.10 | - | -
Shikimate:NADP+ 5-oxidoreductase | NADP + Shikimate <-> NADPH + H+ + 3-Dehydroshikimate | cytosol | 1.1.1.25, 1.1.1.282 | - | -
(1S,2R)-1-C-(indol-3-yl)glycerol 3-phosphate | Glyceraldehyde3-phosphate + indol -> Indoleglycerol phosphate | cytosol | 4.1.2.8, 4.2.1.20 | - | -
ATP:shikimate 3-phosphotransferase | ATP + Shikimate -> ADP + 3-phosphoshikimate | cytosol | 2.7.1.71 | - | -
Phosphoenolpyruvate:3-phosphoshikimate | Phosphoenolpyruvate + 3-phosphoshikimate <-> Phosphate + H+ + 5-O--1-Carboxyvinyl-3-phosphoshikimate | cytosol | 2.5.1.19 | - | -
5-O-(1-Carboxyvinyl)-3-phosphoshikimate phosphate-lyase | 5-O--1-Carboxyvinyl-3-phosphoshikimate -> Phosphate + H+ + Chorismate | cytosol | 4.2.3.5 | - | -
Chorismate pyruvate-lyase (amino-accepting) | NH3 + Chorismate -> H2O + Pyruvate + H+ + Anthranilate | cytosol | 4.1.3.27 | - | -
N-(5-Phospho-D-ribosyl)anthranilate:pyrophosphate | Anthranilate + PRPP -> PPi + N-5-phosphoribosyl-anthranilate | cytosol | 2.4.2.18 | - | -
Chorismate pyruvate-lyase (amino-accepting) | L-Glutamine + Chorismate -> Pyruvate + L-Glutamate + H+ + Anthranilate | cytosol | 4.1.3.27 | - | -
Chorismate pyruvatemutase | Chorismate -> Prephenate | cytosol | 5.4.99.5 | - | -
Prephenate:NAD+ oxidoreductase(decarboxylating) | NAD + Prephenate -> NADH + CO2 + p-hydroxyphenylpyruvate | cytosol | 1.3.1.12, 1.3.1.43, 1.3.1.52 | - | -